L-homocysteine biosynthesis in Paucidesulfovibrio gracilis DSM 16080

Class: Amino-acid biosynthesis. Proteins placed by automatic annotation (unreviewed entries).

Sub-pathway: L-homocysteine from S-adenosyl-L-homocysteine
Step 1 of 1: adenosylhomocysteinase (EC 3.13.2.1). Genes: ahcY (SAMN02745704_00492, A0A1T4W8W6)
  S-adenosyl-L-homocysteine + H2O = L-homocysteine + adenosine [RHEA:21708]
